Ligand: QRFP
Organism: Macaca mulatta

Receptors in cell-cell communication lists:
- NPFFR1: listed by ConnectomeDB2025; inferred from the human pair; PMID 23911743
- NPFFR2: listed by ConnectomeDB2025; inferred from the human pair; PMID 23911743
- QRFPR: listed by ConnectomeDB2025; inferred from the human pair; PMID 12714592, 38897996